Organism: Microstroma glucosiphilum. Proteins placed by automatic annotation (unreviewed entries).

Member: 2-methoxy-6-polyprenyl-1,4-benzoquinol methylase (EC 2.1.1.201). Genes: COQ5 (BCV69DRAFT_313505, A0A316U5M4)
  a 2-methoxy-6-(all-trans-polyprenyl)benzene-1,4-diol + S-adenosyl-L-methionine = a 5-methoxy-2-methyl-3-(all-trans-polyprenyl)benzene-1,4-diol + S-adenosyl-L-homocysteine + H(+) [RHEA:28286]
Member: 3-demethylubiquinol 3-O-methyltransferase (EC 2.1.1.64); polyprenyldihydroxybenzoate methyltransferase (EC 2.1.1.114). Genes: COQ3 (BCV69DRAFT_271189, A0A316U3U9)
  a 3-demethylubiquinol + S-adenosyl-L-methionine = a ubiquinol + S-adenosyl-L-homocysteine + H(+) [RHEA:44380]
  a 3-demethylubiquinone + S-adenosyl-L-methionine = a ubiquinone + S-adenosyl-L-homocysteine [RHEA:81215]
  a 3,4-dihydroxy-5-(all-trans-polyprenyl)benzoate + S-adenosyl-L-methionine = a 4-hydroxy-3-methoxy-5-(all-trans-polyprenyl)benzoate + S-adenosyl-L-homocysteine + H(+) [RHEA:44452]
Member: 4-hydroxybenzoate polyprenyltransferase (EC 2.5.1.39). Genes: BCV69DRAFT_283590 (A0A316U488)
  an all-trans-polyprenyl diphosphate + 4-hydroxybenzoate = a 4-hydroxy-3-(all-trans-polyprenyl)benzoate + diphosphate [RHEA:44504]
Member: 3-demethoxyubiquinol 3-hydroxylase (EC 1.14.99.60). Genes: COQ7 (BCV69DRAFT_282504, A0A316U956)
  a 5-methoxy-2-methyl-3-(all-trans-polyprenyl)benzene-1,4-diol + AH2 + O2 = a 3-demethylubiquinol + A + H2O [RHEA:50908]
Member: 4-hydroxy-3-methoxy-5-polyprenylbenzoate decarboxylase (EC 4.1.1.130). Genes: COQ4 (BCV69DRAFT_290707, A0A316U4I5)
  a 4-hydroxy-3-methoxy-5-(all-trans-polyprenyl)benzoate + H(+) = a 2-methoxy-6-(all-trans-polyprenyl)phenol + CO2 [RHEA:81179]

Pathway: ubiquinone biosynthesis (cofactor biosynthesis) in Microstroma glucosiphilum.
